Pathway: Arginine biosynthesis - Xanthomonas arboricola
KEGG pathway xar00220
Organism: Xanthomonas arboricola (Prokaryotes > Bacteria > other Gammaproteobacteria > Xanthomonas)
Projected from a reference pathway through KEGG orthologs, so not all of it need apply to this organism.
Class: Metabolism > Amino acid metabolism

Arginine biosynthesis, glutamate => acetylcitrulline => arginine (module M00845, complete in this genome):
1. L-Glutamate => N-Acetyl-L-glutamate. Acetyl-CoA + L-Glutamate <=> CoA + N-Acetyl-L-glutamate (R00259, EC 2.3.1.1). Catalysed by bifunctional N-acetylglutamate synthase/kinase: XB05_06820.
2. N-Acetyl-L-glutamate => N-Acetyl-L-glutamate 5-phosphate. ATP + N-Acetyl-L-glutamate <=> ADP + N-Acetyl-L-glutamate 5-phosphate (R02649, EC 2.7.2.8). Catalysed by bifunctional N-acetylglutamate synthase/kinase: XB05_06820.
3. N-Acetyl-L-glutamate 5-phosphate => N-Acetyl-L-glutamate 5-semialdehyde. N-Acetyl-L-glutamate 5-semialdehyde + Orthophosphate + NADP+ <=> N-Acetyl-L-glutamate 5-phosphate + NADPH + H+ (R03443, EC 1.2.1.38). Catalysed by N-acetyl-gamma-glutamyl-phosphate reductase: XB05_06810.
4. N-Acetyl-L-glutamate 5-semialdehyde => N-Acetylornithine. N-Acetylornithine + 2-Oxoglutarate <=> N-Acetyl-L-glutamate 5-semialdehyde + L-Glutamate (R02283, EC 2.6.1.11). Catalysed by acetylornithine/N-succinyldiaminopimelate aminotransferase: XB05_05120, XB05_11775.
5. N-Acetylornithine + Carbamoyl phosphate => N-Acetyl-L-citrulline. Carbamoyl phosphate + N-Acetylornithine <=> Orthophosphate + N-Acetyl-L-citrulline (R07245, EC 2.1.3.9). Catalysed by N-acetylornithine carbamoyltransferase: XB05_06835.
6. N-Acetyl-L-citrulline => L-Citrulline. N-Acetyl-L-citrulline + H2O <=> Acetate + L-Citrulline (R09107, EC 3.5.1.16). Catalysed by acetylornithine deacetylase: XB05_06825.
7. L-Citrulline + L-Aspartate => N-(L-Arginino)succinate. ATP + L-Citrulline + L-Aspartate <=> AMP + Diphosphate + N-(L-Arginino)succinate (R01954, EC 6.3.4.5). Catalysed by argininosuccinate synthase: XB05_06830.
8. N-(L-Arginino)succinate => L-Arginine + Fumarate. N-(L-Arginino)succinate <=> Fumarate + L-Arginine (R01086, EC 4.3.2.1). Catalysed by argininosuccinate lyase: XB05_06805.

Ornithine-ammonia cycle (module M00978, partly present):
1. Ammonia => L-Glutamine. ATP + L-Glutamate + Ammonia <=> ADP + Orthophosphate + L-Glutamine (R00253, EC 6.3.1.2). Catalysed by glutamine synthetase: XB05_07280, XB05_07290, glnA (XB05_17700).
2. L-Glutamine => Carbamoyl phosphate. 2 ATP + L-Glutamine + HCO3- + H2O <=> 2 ADP + Orthophosphate + L-Glutamate + Carbamoyl phosphate (R00575, EC 6.3.5.5). Catalysed by carbamoyl-phosphate synthase large subunit: carB (XB05_04445); carbamoyl-phosphate synthase small subunit: XB05_04435.
3. Carbamoyl phosphate => L-Citrulline. Reaction R01398. No gene is listed for this step.
4. L-Citrulline => N-(L-Arginino)succinate. Reaction R01954 (XB05_06830), as in step 7 of module M00845.
5. N-(L-Arginino)succinate => L-Arginine. Reaction R01086 (XB05_06805), as in step 8 of module M00845.
6. L-Arginine => CO2 + Ammonia. Reaction R13308. No gene is listed for this step.

Further reactions:
N-Acetylornithine => L-Ornithine. N-Acetylornithine + H2O <=> Acetate + L-Ornithine (R00669, EC 3.5.1.16). Catalysed by acetylornithine deacetylase: XB05_06825.
L-Arginine => L-Ornithine + Urea. L-Arginine + H2O <=> L-Ornithine + Urea (R00551, EC 3.5.3.1). Catalysed by arginase: XB05_14945.
L-Glutamate <=> Ammonia. L-Glutamate + NAD+ + H2O <=> 2-Oxoglutarate + Ammonia + NADH + H+ (R00243, EC 1.4.1.2). Catalysed by glutamate dehydrogenase: XB05_07410.
L-Glutamine => Ammonia. L-Glutamine + H2O <=> L-Glutamate + Ammonia (R00256, EC 6.3.5.5). Catalysed by carbamoyl-phosphate synthase large subunit: carB; carbamoyl-phosphate synthase small subunit: XB05_04435.
2-Oxoglutarate => L-Glutamate. L-Alanine + 2-Oxoglutarate <=> Pyruvate + L-Glutamate (R00258, EC 2.6.1.2). Catalysed by alanine-synthesizing transaminase: XB05_12120.

Modules complete in this genome:
Ornithine biosynthesis, glutamate => ornithine (M00028)
Arginine biosynthesis, glutamate => acetylcitrulline => arginine (M00845)
